MapMan bin: DNA damage response > nonhomologous end-joining (NHEJ) repair > Ku70-Ku80 helicase complex > component KU70
Species: Marchantia polymorpha
Database: MapMan bin assignment (PLAZA 5.0)
Identifier: 14.4.1.1
Parent bin: DNA damage response > nonhomologous end-joining (NHEJ) repair > Ku70-Ku80 helicase complex

Genes assigned to this bin (1):
- Mapoly0113s0020
